A KEGG organism pathway
Organism: Vibrio cidicii (Prokaryotes > Bacteria > other Gammaproteobacteria > Vibrio)
Genes are placed on KEGG's reference pathway by orthology. The organism may not use every step.
Only part of this genome's gene assignments is listed here.

Reactions:
L-Glutamate => L-Glutamyl 5-phosphate. ATP + L-Glutamate <=> ADP + L-Glutamyl 5-phosphate (R00239, EC 2.7.2.11). Catalysed by glutamate 5-kinase: proB (ACSEYT_11245).

Name of this pathway: Carbapenem biosynthesis - Vibrio cidicii
KEGG pathway vcid00332
Class: Metabolism > Biosynthesis of other secondary metabolites

Carbapenems are broad-spectrum beta-lactam antibiotics, which are often considered as the antibiotics of last resort. A naturally occurring carbapenem, thienamycin, was first discovered in Streptomyces cattleya. This diagram shows how a simple carbapenem, carbapenem-3-carboxylate, is synthesized from malonyl-CoA and pyrroline-5-carboxylate. For structurally complex carbapenems, such as thienamycin, olivanic acid, epi-thienamycin and carbapenems of the OA-6129 group, uncertainty remains about the mechanism and timing for the inversion of the C-5 carbapenam bridgehead, the desaturation of the C-2/C-3 bond and the attachment of the C-2 and C-6 side chains.
